Organism: Musa acuminata
Source: MapMan bin assignment (PLAZA 5.0)

Sugar efflux transporter (27):
Ma01_g06300, Ma01_g17080, Ma02_g02110, Ma02_g02120, Ma03_g08030, Ma03_g08840, Ma03_g19510, Ma03_g33350, Ma04_g09070, Ma05_g01170, Ma06_g09590, Ma06_g10720, Ma06_g10730, Ma06_g10740, Ma06_g25150, Ma07_g14600, Ma08_g00630, Ma08_g08910, Ma08_g10060, Ma08_g25780, Ma09_g16440, Ma10_g12090, Ma10_g20310, Ma10_g22270, Ma11_g05270,
Ma11_g08590, Ma11_g14130

Protein (11):
Ma02_g10490, Ma10_g26320, Ma04_g40080, Ma06_g33360, Ma02_g17130, Ma07_g10670, Ma04_g15550, Ma03_g31720, Ma07_g26220, Ma06_g02260, Ma06_g07420

Protein (3):
Ma01_g02800, Ma00_g02220, Ma03_g00580

MapMan bin: Solute transport > carrier-mediated transport > TOC superfamily
Identifier: 24.2.6
Parent bin: Solute transport > carrier-mediated transport
Child terms with annotated genes: Solute transport > carrier-mediated transport > TOC superfamily > sugar efflux transporter (SWEET) (27); Solute transport > carrier-mediated transport > TOC superfamily > transport protein (TSUP) (11); Solute transport > carrier-mediated transport > TOC superfamily > transport protein (NiCoT) (3)
